Urea degradation in Nocardiopsis mwathae

Class: Nitrogen metabolism. Proteins placed by automatic annotation (unreviewed entries).

Sub-pathway: CO(2) and NH(3) from urea (urease route)
Step 1 of 1: urease (EC 3.5.1.5). Genes: ureC (HNR23_000809, A0A7X0D542)
  urea + 2 H2O + H(+) = hydrogencarbonate + 2 NH4(+) [RHEA:20557]
